One subsystem of Flavobacterium_frigidarium_S25_bc21_testmultiplegenomes (TheMEMOLab/SalmonMicrobialGenomeAtlas_SMGA), a genome-scale metabolic model of Flavobacterium frigidarium: 84 reactions and 77 genes.
The model file names no subsystems; reactions are grouped by the subsystem or pathway that their identifiers have in BiGG, VMH, KEGG or MetaCyc, so a group may be only a fragment of its pathway.

- ATP [cytosol] + H2O [cytosol] + Phosphate [extracellular space] -> H+ [cytosol] + ADP [cytosol] + 2 Phosphate [cytosol]. phosphate transporting ATPase (EC 3.6.3.27, 3.A.1.7.-, 7.3.2.1), encoded by Flavobacterium_frigidarium_S25_bc21__testmultiplegenomes.RAST.CDS.2018 or Flavobacterium_frigidarium_S25_bc21__testmultiplegenomes.RAST.CDS.2019 or Flavobacterium_frigidarium_S25_bc21__testmultiplegenomes.RAST.CDS.2021 or Flavobacterium_frigidarium_S25_bc21__testmultiplegenomes.RAST.CDS.1896 or Flavobacterium_frigidarium_S25_bc21__testmultiplegenomes.RAST.CDS.2020.
- ATP [cytosol] + H2O [cytosol] + Protoheme [extracellular space] <-> H+ [cytosol] + ADP [cytosol] + Phosphate [cytosol] + Protoheme [cytosol]. Heme transport via ABC system, encoded by unknown gene.
- ATP [cytosol] + H2O [cytosol] + cbl3 [extracellular space] -> H+ [cytosol] + ADP [cytosol] + Phosphate [cytosol] + cbl3 [cytosol]. Vitamin ABC transport, encoded by Flavobacterium_frigidarium_S25_bc21__testmultiplegenomes.RAST.CDS.881 or Flavobacterium_frigidarium_S25_bc21__testmultiplegenomes.RAST.CDS.882 or Flavobacterium_frigidarium_S25_bc21__testmultiplegenomes.RAST.CDS.883.
- ATP [cytosol] + H2O [cytosol] + Iron (Fe3+) [extracellular space] -> H+ [cytosol] + ADP [cytosol] + Phosphate [cytosol] + Iron (Fe3+) [cytosol]. ATP phosphohydrolase ferric ion transporting (EC 3.6.3.30, 7.2.2.e), encoded by unknown gene.
- 2 H+ [cytosol] + Sodium [extracellular space] <-> 2 H+ [extracellular space] + Sodium [cytosol]. TRANS RXNBWI 115525cemaizeexpNA plus, encoded by Flavobacterium_frigidarium_S25_bc21__testmultiplegenomes.RAST.CDS.673 or (Flavobacterium_frigidarium_S25_bc21__testmultiplegenomes.RAST.CDS.1044 or Flavobacterium_frigidarium_S25_bc21__testmultiplegenomes.RAST.CDS.2687) or Flavobacterium_frigidarium_S25_bc21__testmultiplegenomes.RAST.CDS.2104 or Flavobacterium_frigidarium_S25_bc21__testmultiplegenomes.RAST.CDS.569 or (Flavobacterium_frigidarium_S25_bc21__testmultiplegenomes.RAST.CDS.1542 or Flavobacterium_frigidarium_S25_bc21__testmultiplegenomes.RAST.CDS.1541) or Flavobacterium_frigidarium_S25_bc21__testmultiplegenomes.RAST.CDS.2898 or Flavobacterium_frigidarium_S25_bc21__testmultiplegenomes.RAST.CDS.2290 or Flavobacterium_frigidarium_S25_bc21__testmultiplegenomes.RAST.CDS.1285.
- L-Aspartate [extracellular space] + H+ [extracellular space] <-> H+ [cytosol] + L-Aspartate [cytosol]. TRANS RXNBWI 115637cemaizeexpL ASPARTATE, encoded by Flavobacterium_frigidarium_S25_bc21__testmultiplegenomes.RAST.CDS.395.
- D-Glucose [extracellular space] + Phosphoenolpyruvate [cytosol] -> Pyruvate [cytosol] + D-Glucose 6-phosphate [cytosol]. D glucose transport via PEP Pyr PTS, encoded by unknown gene.
- H+ [extracellular space] + L-Leucine [extracellular space] <-> H+ [cytosol] + L-Leucine [cytosol]. TRANS RXNBWI 115637cemaizeexpLEU, encoded by unknown gene.
- H+ [extracellular space] + L-Isoleucine [extracellular space] <-> H+ [cytosol] + L-Isoleucine [cytosol]. TRANS RXNBWI 115637cemaizeexpILE, encoded by unknown gene.
- Folate [extracellular space] + H+ [extracellular space] <-> H+ [cytosol] + Folate [cytosol]. folate transport via proton simport, encoded by unknown gene.
- L-Glutamate [extracellular space] + H+ [extracellular space] <-> H+ [cytosol] + L-Glutamate [cytosol]. TRANS RXNBWI 115637cemaizeexpGLT, encoded by Flavobacterium_frigidarium_S25_bc21__testmultiplegenomes.RAST.CDS.395.
- H+ [extracellular space] + L-Histidine [extracellular space] <-> H+ [cytosol] + L-Histidine [cytosol]. TRANS RXNBWI 115637cemaizeexpHIS, encoded by unknown gene.
- H+ [extracellular space] + L-Threonine [extracellular space] <-> H+ [cytosol] + L-Threonine [cytosol]. TRANS RXNBWI 115637cemaizeexpTHR, encoded by unknown gene.
- H+ [extracellular space] + L-Tyrosine [extracellular space] <-> H+ [cytosol] + L-Tyrosine [cytosol]. TRANS RXNBWI 115637cemaizeexpTYR (EC 2.A.3.1.-), encoded by unknown gene.
- L-Arginine [extracellular space] + H+ [extracellular space] <-> H+ [cytosol] + L-Arginine [cytosol]. TRANS RXNBWI 115637cemaizeexpARG, encoded by unknown gene.
- H+ [extracellular space] + L-Lysine [cytosol] <-> H+ [cytosol] + L-Lysine [extracellular space]. L lysine transport out via proton antiport reversible, encoded by unknown gene.
- H+ [extracellular space] + L-Phenylalanine [extracellular space] <-> H+ [cytosol] + L-Phenylalanine [cytosol]. TRANS RXNBWI 115637cemaizeexpPHE (EC 2.A.3.1.-), encoded by unknown gene.
- H+ [extracellular space] + L-Serine [extracellular space] <-> H+ [cytosol] + L-Serine [cytosol]. TRANS RXNBWI 115637cemaizeexpSER (EC 2.A.42.-.-), encoded by unknown gene.
- H+ [extracellular space] + pnto_R [extracellular space] <-> H+ [cytosol] + pnto_R [cytosol]. Pantothenate reversible transport via proton symport, encoded by unknown gene.
- Nicotinate [extracellular space] <-> Nicotinate [cytosol]. Nicotinate transport Plasma membrane, encoded by unknown gene.
- H+ [cytosol] + Phosphate [cytosol] -> H+ [extracellular space] + Phosphate [extracellular space]. Inorganic phosphate transporter (EC 2.A.20.-.-), encoded by Flavobacterium_frigidarium_S25_bc21__testmultiplegenomes.RAST.CDS.513.
- H2O [extracellular space] <-> H2O [cytosol]. TRANS RXNBWI 115401cemaizeexpOH, encoded by unknown gene.
- Ammonium [extracellular space] <-> Ammonium [cytosol]. TRANS RXN 173ce, encoded by Flavobacterium_frigidarium_S25_bc21__testmultiplegenomes.RAST.CDS.553 or Flavobacterium_frigidarium_S25_bc21__testmultiplegenomes.RAST.CDS.645.
- CO2 [extracellular space] <-> CO2 [cytosol]. CO2 transporter via diffusion, encoded by unknown gene.
- O2 [extracellular space] -> O2 [cytosol]. TRANS RXNAVI 26568ce, encoded by unknown gene.
- L-Alanine [extracellular space] + H+ [extracellular space] <-> H+ [cytosol] + L-Alanine [cytosol]. TRANS RXNBWI 115637cemaizeexpL ALPHA ALANINE, encoded by unknown gene.
- ARSENOBETAINE C5H11AsO2 [extracellular space] + H+ [extracellular space] <-> H+ [cytosol] + ARSENOBETAINE C5H11AsO2 [cytosol]. arsenobetaine transport in via proton symport, encoded by Flavobacterium_frigidarium_S25_bc21__testmultiplegenomes.RAST.CDS.329.
- L-Asparagine [extracellular space] + H+ [extracellular space] <-> H+ [cytosol] + L-Asparagine [cytosol]. TRANS RXNBWI 115637cemaizeexpASN, encoded by unknown gene.
- H+ [cytosol] + Calcium [extracellular space] -> H+ [extracellular space] + Calcium [cytosol]. calcium transport inout via proton antiporter (EC 2.A.19.-.-), encoded by unknown gene.
- ATP [cytosol] + H2O [cytosol] + Cadmium [cytosol] -> H+ [cytosol] + ADP [cytosol] + Phosphate [cytosol] + Cadmium [extracellular space]. Cadmium translocating P type ATPase (EC 3.6.3.3, 3.6.3.46, 3.A.3.-.-), encoded by Flavobacterium_frigidarium_S25_bc21__testmultiplegenomes.RAST.CDS.482 or Flavobacterium_frigidarium_S25_bc21__testmultiplegenomes.RAST.CDS.2199 or Flavobacterium_frigidarium_S25_bc21__testmultiplegenomes.RAST.CDS.488 or Flavobacterium_frigidarium_S25_bc21__testmultiplegenomes.RAST.CDS.489 or Flavobacterium_frigidarium_S25_bc21__testmultiplegenomes.RAST.CDS.479 or Flavobacterium_frigidarium_S25_bc21__testmultiplegenomes.RAST.CDS.401.
- ATP [cytosol] + H2O [cytosol] + Cys Gly [extracellular space] -> H+ [cytosol] + ADP [cytosol] + Phosphate [cytosol] + Cys Gly [cytosol]. oligopeptide transporting ATPase (EC 3.6.3.23, 3.A.1.5.-), encoded by (Flavobacterium_frigidarium_S25_bc21__testmultiplegenomes.RAST.CDS.3023 or Flavobacterium_frigidarium_S25_bc21__testmultiplegenomes.RAST.CDS.3393) or Flavobacterium_frigidarium_S25_bc21__testmultiplegenomes.RAST.CDS.1272 or Flavobacterium_frigidarium_S25_bc21__testmultiplegenomes.RAST.CDS.2458 or Flavobacterium_frigidarium_S25_bc21__testmultiplegenomes.RAST.CDS.2848 or Flavobacterium_frigidarium_S25_bc21__testmultiplegenomes.RAST.CDS.1609.
- Glycine betaine [extracellular space] + H+ [extracellular space] <-> H+ [cytosol] + Glycine betaine [cytosol]. Glycine betaine transport via proton symport reversible (EC 2.A.1.6.-), encoded by Flavobacterium_frigidarium_S25_bc21__testmultiplegenomes.RAST.CDS.329.
- Glycine [extracellular space] + H+ [extracellular space] <-> H+ [cytosol] + Glycine [cytosol]. TRANS RXNBWI 115637cemaizeexpGLY (EC 2.A.3.1.-), encoded by unknown gene.
- H+ [extracellular space] + Manganese [extracellular space] -> H+ [cytosol] + Manganese [cytosol]. manganese transport in via proton symport (EC 2.A.55.-.-), encoded by Flavobacterium_frigidarium_S25_bc21__testmultiplegenomes.RAST.CDS.1591.
- H+ [extracellular space] + Nitrite [extracellular space] <-> H+ [cytosol] + Nitrite [cytosol]. nitrite transport in via proton symport reversible, encoded by Flavobacterium_frigidarium_S25_bc21__testmultiplegenomes.RAST.CDS.657.
- H+ [extracellular space] + Nitrate [extracellular space] -> H+ [cytosol] + Nitrate [cytosol]. nitrate transport in via proton symport, encoded by Flavobacterium_frigidarium_S25_bc21__testmultiplegenomes.RAST.CDS.657.
- 2 H+ [cytosol] + Nitrate [cytosol] + Ubiquinol-8 [cytosol] -> H2O [cytosol] + 2 H+ [extracellular space] + Nitrite [cytosol] + Ubiquinone-8 [cytosol]. Nitrate reductase Ubiquinol 8 periplasm (EC 1.7.99.4), encoded by Flavobacterium_frigidarium_S25_bc21__testmultiplegenomes.RAST.CDS.661.
- 2 H+ [cytosol] + Nitrate [cytosol] + Menaquinol 8 [cytosol] -> H2O [cytosol] + 2 H+ [extracellular space] + Nitrite [cytosol] + Menaquinone 8 [cytosol]. Nitrate reductase Menaquinol 8 periplasm, encoded by Flavobacterium_frigidarium_S25_bc21__testmultiplegenomes.RAST.CDS.661 or Flavobacterium_frigidarium_S25_bc21__testmultiplegenomes.RAST.CDS.652.
- 3 H+ [extracellular space] + Nitrate [cytosol] + cytcr [cytosol] -> H2O [cytosol] + Nitrite [cytosol] + cytcox [cytosol]. Nitrate reductase cytochrome c type 2 protons translocated, encoded by Flavobacterium_frigidarium_S25_bc21__testmultiplegenomes.RAST.CDS.653 or Flavobacterium_frigidarium_S25_bc21__testmultiplegenomes.RAST.CDS.661 or Flavobacterium_frigidarium_S25_bc21__testmultiplegenomes.RAST.CDS.652.
- Ubiquinol-8 [cytosol] + 2 cytcox [cytosol] -> 2 H+ [extracellular space] + Ubiquinone-8 [cytosol] + 2 cytcr [cytosol]. cytochrome c reductase ubiquinol 2 protons, encoded by unknown gene.
- 6 H+ [cytosol] + 0.5 O2 [cytosol] + cytcr [cytosol] -> H2O [cytosol] + 4 H+ [extracellular space] + cytcox [cytosol]. cytochrome c oxidase 2 protons translocated, encoded by unknown gene.
- H+ [extracellular space] + L-Proline [extracellular space] <-> H+ [cytosol] + L-Proline [cytosol]. TRANS RXNBWI 115637cemaizeexpPRO, encoded by unknown gene.
- H+ [extracellular space] + Riboflavin [extracellular space] <-> H+ [cytosol] + Riboflavin [cytosol]. riboflavin transport in via proton symport, encoded by unknown gene.
- H+ [extracellular space] + Sulfate [extracellular space] <-> H+ [cytosol] + Sulfate [cytosol]. sulfate transport in via proton symport (EC 2.A.53.-.-), encoded by Flavobacterium_frigidarium_S25_bc21__testmultiplegenomes.RAST.CDS.2669.
- H+ [extracellular space] + Spermidine [cytosol] <-> H+ [cytosol] + Spermidine [extracellular space]. spermidine transport in via proton antiport, encoded by unknown gene.
- H+ [extracellular space] + L-Tryptophan [extracellular space] <-> H+ [cytosol] + L-Tryptophan [cytosol]. TRANS RXNBWI 115637cemaizeexpTRP (EC 2.A.3.1.-), encoded by unknown gene.
- H+ [extracellular space] + L-Valine [extracellular space] <-> H+ [cytosol] + L-Valine [cytosol]. TRANS RXNBWI 115637cemaizeexpVAL, encoded by unknown gene.
- H+ [extracellular space] + D-Xylose [extracellular space] <-> H+ [cytosol] + D-Xylose [cytosol]. D xylose transport in via proton symport, encoded by Flavobacterium_frigidarium_S25_bc21__testmultiplegenomes.RAST.CDS.948.
- H+ [extracellular space] + Xanthosine [extracellular space] <-> H+ [cytosol] + Xanthosine [cytosol]. TRANS RXNBWI 115572cemaizeexpXANTHOSINE, encoded by Flavobacterium_frigidarium_S25_bc21__testmultiplegenomes.RAST.CDS.3222.
- H+ [extracellular space] + Putrescine [extracellular space] <-> H+ [cytosol] + Putrescine [cytosol]. Transport of putrescine extracellular, encoded by unknown gene.
- 1,2-Diacyl-sn-glycerol (dioctadecanoyl, n-C18:0) [extracellular space] -> 1,2-Diacyl-sn-glycerol (dioctadecanoyl, n-C18:0) [cytosol]. 1 2 diacylglycerol transport via flipping periplasm to cytoplasm n C18 0, encoded by unknown gene.
- ATP [cytosol] + H2O [cytosol] + Adenosylcobalamin [extracellular space] -> H+ [cytosol] + ADP [cytosol] + Phosphate [cytosol] + Adenosylcobalamin [cytosol]. Adenosylcobalamin transport via ABC system periplasm (EC 3.6.3.33), encoded by Flavobacterium_frigidarium_S25_bc21__testmultiplegenomes.RAST.CDS.882 or Flavobacterium_frigidarium_S25_bc21__testmultiplegenomes.RAST.CDS.881 or Flavobacterium_frigidarium_S25_bc21__testmultiplegenomes.RAST.CDS.883.
- ATP [cytosol] + H2O [cytosol] + D-Alanyl-D-alanine [extracellular space] -> H+ [cytosol] + ADP [cytosol] + Phosphate [cytosol] + D-Alanyl-D-alanine [cytosol]. D alanyl D alanine DalaDala transport via ABC system periplasm (EC 3.6.3.23), encoded by Flavobacterium_frigidarium_S25_bc21__testmultiplegenomes.RAST.CDS.1272 or Flavobacterium_frigidarium_S25_bc21__testmultiplegenomes.RAST.CDS.2458 or Flavobacterium_frigidarium_S25_bc21__testmultiplegenomes.RAST.CDS.2848 or Flavobacterium_frigidarium_S25_bc21__testmultiplegenomes.RAST.CDS.1609 or (Flavobacterium_frigidarium_S25_bc21__testmultiplegenomes.RAST.CDS.3023 or Flavobacterium_frigidarium_S25_bc21__testmultiplegenomes.RAST.CDS.3393).
- ATP [cytosol] + H2O [cytosol] + Cob(I)alamin [extracellular space] -> H+ [cytosol] + ADP [cytosol] + Phosphate [cytosol] + Cob(I)alamin [cytosol]. ABC 5 RXNcp (EC 3.6.3.33), encoded by Flavobacterium_frigidarium_S25_bc21__testmultiplegenomes.RAST.CDS.880 or Flavobacterium_frigidarium_S25_bc21__testmultiplegenomes.RAST.CDS.881 or Flavobacterium_frigidarium_S25_bc21__testmultiplegenomes.RAST.CDS.882 or Flavobacterium_frigidarium_S25_bc21__testmultiplegenomes.RAST.CDS.883.
- Choline [extracellular space] + H+ [extracellular space] <-> H+ [cytosol] + Choline [cytosol]. TRANS RXN 99cp, encoded by Flavobacterium_frigidarium_S25_bc21__testmultiplegenomes.RAST.CDS.695.
- Chloride [cytosol] <-> Chloride [extracellular space]. chloride Cl 1 transport via diffusion extracellular to periplasm, encoded by (Flavobacterium_frigidarium_S25_bc21__testmultiplegenomes.RAST.CDS.98 or Flavobacterium_frigidarium_S25_bc21__testmultiplegenomes.RAST.CDS.2728) or (Flavobacterium_frigidarium_S25_bc21__testmultiplegenomes.RAST.CDS.98 or Flavobacterium_frigidarium_S25_bc21__testmultiplegenomes.RAST.CDS.2728).
- Co2+ [cytosol] <-> Co2+ [extracellular space]. cobalt Co plus 2 transport via diffusion extracellular to periplasm, encoded by Flavobacterium_frigidarium_S25_bc21__testmultiplegenomes.RAST.CDS.1009 or Flavobacterium_frigidarium_S25_bc21__testmultiplegenomes.RAST.CDS.2825.
- 2 H+ [cytosol] + 0.5 O2 [cytosol] + Menaquinol 8 [cytosol] -> H2O [cytosol] + 2 H+ [extracellular space] + Menaquinone 8 [cytosol]. cytochrome oxidase bd menaquinol 8 2 protons periplasm, encoded by Flavobacterium_frigidarium_S25_bc21__testmultiplegenomes.RAST.CDS.1902 or Flavobacterium_frigidarium_S25_bc21__testmultiplegenomes.RAST.CDS.2946 or (Flavobacterium_frigidarium_S25_bc21__testmultiplegenomes.RAST.CDS.2945 or Flavobacterium_frigidarium_S25_bc21__testmultiplegenomes.RAST.CDS.2944).
- Fe2+ [cytosol] <-> Fe2+ [extracellular space]. iron II transport via diffusion extracellular to periplasm, encoded by Flavobacterium_frigidarium_S25_bc21__testmultiplegenomes.RAST.CDS.1588.
- Hydrogen [cytosol] <-> Hydrogen [extracellular space]. hydrogen transport via diffusion extracellular to periplasm, encoded by unknown gene.
- ATP [cytosol] + H2O [cytosol] + Mercury charged 2 [cytosol] -> H+ [cytosol] + ADP [cytosol] + Phosphate [cytosol] + Mercury charged 2 [extracellular space]. Mercury Hg plus 2 ABC transporter periplasm, encoded by Flavobacterium_frigidarium_S25_bc21__testmultiplegenomes.RAST.CDS.488 or Flavobacterium_frigidarium_S25_bc21__testmultiplegenomes.RAST.CDS.401 or Flavobacterium_frigidarium_S25_bc21__testmultiplegenomes.RAST.CDS.489 or Flavobacterium_frigidarium_S25_bc21__testmultiplegenomes.RAST.CDS.479 or Flavobacterium_frigidarium_S25_bc21__testmultiplegenomes.RAST.CDS.482 or Flavobacterium_frigidarium_S25_bc21__testmultiplegenomes.RAST.CDS.2199.
- 2 H+ [cytosol] + Hydrogen [cytosol] + Ubiquinone-8 [cytosol] -> 2 H+ [extracellular space] + Ubiquinol-8 [cytosol]. hydrogenase ubiquinone 8 2 protons periplasm (EC 1.18.99.1), encoded by Flavobacterium_frigidarium_S25_bc21__testmultiplegenomes.RAST.CDS.2944 or Flavobacterium_frigidarium_S25_bc21__testmultiplegenomes.RAST.CDS.2945.
- NMN [extracellular space] <-> NMN [cytosol]. NMN permease periplasm, encoded by Flavobacterium_frigidarium_S25_bc21__testmultiplegenomes.RAST.CDS.2078.
- H+ [extracellular space] + Thiamin [extracellular space] <-> H+ [cytosol] + Thiamin [cytosol]. Thiamine transporter, encoded by unknown gene.
- H+ [extracellular space] + L-Methionine [extracellular space] <-> H+ [cytosol] + L-Methionine [cytosol]. TRANS RXNBWI 115637cemaizeexpMET, encoded by unknown gene.
- L-Glutamine [extracellular space] + H+ [extracellular space] <-> H+ [cytosol] + L-Glutamine [cytosol]. TRANS RXNBWI 115637cemaizeexpGLN, encoded by unknown gene.
- L-Cysteine [extracellular space] + H+ [extracellular space] <-> H+ [cytosol] + L-Cysteine [cytosol]. TRANS RXNBWI 115637cemaizeexpCYS, encoded by unknown gene.
- Biotin [extracellular space] + H+ [extracellular space] <-> H+ [cytosol] + Biotin [cytosol]. Biotin uptake, encoded by unknown gene.
- S-Adenosyl-L-methionine [extracellular space] + H+ [extracellular space] <-> H+ [cytosol] + S-Adenosyl-L-methionine [cytosol]. S adenosylmethionine permease SAM3, encoded by unknown gene.
- 2.5 H+ [cytosol] + 0.5 O2 [cytosol] + Ubiquinol-8 [cytosol] -> H2O [cytosol] + 2.5 H+ [extracellular space] + Ubiquinone-8 [cytosol]. cytochrome oxidase bo3 ubiquinol 8 25 protons, encoded by ((Flavobacterium_frigidarium_S25_bc21__testmultiplegenomes.RAST.CDS.2944 or Flavobacterium_frigidarium_S25_bc21__testmultiplegenomes.RAST.CDS.2945) and Flavobacterium_frigidarium_S25_bc21__testmultiplegenomes.RAST.CDS.2946) or Flavobacterium_frigidarium_S25_bc21__testmultiplegenomes.RAST.CDS.1902.
- 4.5 H+ [cytosol] + NADH [cytosol] + Ubiquinone-8 [cytosol] -> 3.5 H+ [extracellular space] + NAD+ [cytosol] + Ubiquinol-8 [cytosol]. NADH dehydrogenase ubiquinone 8 35 protons (EC 1.6.5.3), encoded by Flavobacterium_frigidarium_S25_bc21__testmultiplegenomes.RAST.CDS.1509 and Flavobacterium_frigidarium_S25_bc21__testmultiplegenomes.RAST.CDS.1511 and Flavobacterium_frigidarium_S25_bc21__testmultiplegenomes.RAST.CDS.1515 and Flavobacterium_frigidarium_S25_bc21__testmultiplegenomes.RAST.CDS.1516 and Flavobacterium_frigidarium_S25_bc21__testmultiplegenomes.RAST.CDS.1520 and Flavobacterium_frigidarium_S25_bc21__testmultiplegenomes.RAST.CDS.1519 and Flavobacterium_frigidarium_S25_bc21__testmultiplegenomes.RAST.CDS.1513 and Flavobacterium_frigidarium_S25_bc21__testmultiplegenomes.RAST.CDS.1508 and Flavobacterium_frigidarium_S25_bc21__testmultiplegenomes.RAST.CDS.1512 and Flavobacterium_frigidarium_S25_bc21__testmultiplegenomes.RAST.CDS.1517 and Flavobacterium_frigidarium_S25_bc21__testmultiplegenomes.RAST.CDS.1510 and Flavobacterium_frigidarium_S25_bc21__testmultiplegenomes.RAST.CDS.1514 and Flavobacterium_frigidarium_S25_bc21__testmultiplegenomes.RAST.CDS.1507 and Flavobacterium_frigidarium_S25_bc21__testmultiplegenomes.RAST.CDS.1518.
- ATP [cytosol] + H2O [cytosol] + Pb [cytosol] -> H+ [cytosol] + ADP [cytosol] + Phosphate [cytosol] + Pb [extracellular space]. Lead Pb plus 2 ABC transporter, encoded by Flavobacterium_frigidarium_S25_bc21__testmultiplegenomes.RAST.CDS.2199 or Flavobacterium_frigidarium_S25_bc21__testmultiplegenomes.RAST.CDS.482 or Flavobacterium_frigidarium_S25_bc21__testmultiplegenomes.RAST.CDS.488 or Flavobacterium_frigidarium_S25_bc21__testmultiplegenomes.RAST.CDS.489 or Flavobacterium_frigidarium_S25_bc21__testmultiplegenomes.RAST.CDS.479 or Flavobacterium_frigidarium_S25_bc21__testmultiplegenomes.RAST.CDS.401.
- Methane [extracellular space] <-> Methane [cytosol]. Methane Transport, encoded by unknown gene.
- Methanol [extracellular space] <-> Methanol [cytosol]. Methanol diffusion, encoded by unknown gene.
- H+ [cytosol] + Diphosphate [cytosol] -> H+ [extracellular space] + Diphosphate [extracellular space]. phosphate ABC transporter permease protein, encoded by Flavobacterium_frigidarium_S25_bc21__testmultiplegenomes.RAST.CDS.513.
- Pyridoxal [extracellular space] <-> Pyridoxal [cytosol]. Pyridoxal transport, encoded by unknown gene.
- Potassium [cytosol] -> Potassium [extracellular space]. TRANS RXN 187ce (EC 1.A.1.-.-), encoded by Flavobacterium_frigidarium_S25_bc21__testmultiplegenomes.RAST.CDS.2549 or Flavobacterium_frigidarium_S25_bc21__testmultiplegenomes.RAST.CDS.322 or Flavobacterium_frigidarium_S25_bc21__testmultiplegenomes.RAST.CDS.323.
- H+ [extracellular space] + Potassium [extracellular space] <-> H+ [cytosol] + Potassium [cytosol]. TRANS RXN 3ce (EC 2.A.37.-.-), encoded by Flavobacterium_frigidarium_S25_bc21__testmultiplegenomes.RAST.CDS.2683.
- H+ [cytosol] + Zinc [extracellular space] + Potassium [cytosol] -> H+ [extracellular space] + Potassium [extracellular space] + Zinc [cytosol]. ZN2t4, encoded by unknown gene.
- ATP [cytosol] + H2O [cytosol] + Potassium [extracellular space] -> H+ [cytosol] + ADP [cytosol] + Phosphate [cytosol] + Potassium [cytosol]. K plus importing ATPase (EC 3.6.3.10, 3.6.3.12, 7.2.2.d), encoded by Flavobacterium_frigidarium_S25_bc21__testmultiplegenomes.RAST.CDS.153 or Flavobacterium_frigidarium_S25_bc21__testmultiplegenomes.RAST.CDS.152 or Flavobacterium_frigidarium_S25_bc21__testmultiplegenomes.RAST.CDS.154.
- ATP [cytosol] + H2O [cytosol] + Copper [cytosol] -> H+ [cytosol] + ADP [cytosol] + Phosphate [cytosol] + Copper [extracellular space]. Copper transporting ATPase (EC 3.6.3.-, 3.6.3.4, 3.A.3.-.-), encoded by Flavobacterium_frigidarium_S25_bc21__testmultiplegenomes.RAST.CDS.488 or Flavobacterium_frigidarium_S25_bc21__testmultiplegenomes.RAST.CDS.2758 or Flavobacterium_frigidarium_S25_bc21__testmultiplegenomes.RAST.CDS.401 or Flavobacterium_frigidarium_S25_bc21__testmultiplegenomes.RAST.CDS.489 or Flavobacterium_frigidarium_S25_bc21__testmultiplegenomes.RAST.CDS.479 or Flavobacterium_frigidarium_S25_bc21__testmultiplegenomes.RAST.CDS.2199 or Flavobacterium_frigidarium_S25_bc21__testmultiplegenomes.RAST.CDS.482.
- ATP [cytosol] + H2O [cytosol] + Copper [extracellular space] -> H+ [cytosol] + ADP [cytosol] + Phosphate [cytosol] + Copper [cytosol]. Copper transport via ABC system, encoded by Flavobacterium_frigidarium_S25_bc21__testmultiplegenomes.RAST.CDS.2758 or Flavobacterium_frigidarium_S25_bc21__testmultiplegenomes.RAST.CDS.488 or Flavobacterium_frigidarium_S25_bc21__testmultiplegenomes.RAST.CDS.401 or Flavobacterium_frigidarium_S25_bc21__testmultiplegenomes.RAST.CDS.489 or Flavobacterium_frigidarium_S25_bc21__testmultiplegenomes.RAST.CDS.479 or Flavobacterium_frigidarium_S25_bc21__testmultiplegenomes.RAST.CDS.482 or Flavobacterium_frigidarium_S25_bc21__testmultiplegenomes.RAST.CDS.2199.
- Magnesium [cytosol] <-> Magnesium [extracellular space]. TRANS RXN 141ce (EC 1.A.35.-.-), encoded by Flavobacterium_frigidarium_S25_bc21__testmultiplegenomes.RAST.CDS.2825 or Flavobacterium_frigidarium_S25_bc21__testmultiplegenomes.RAST.CDS.1009.
- ATP [cytosol] + H2O [cytosol] + Magnesium [extracellular space] -> H+ [cytosol] + ADP [cytosol] + Phosphate [cytosol] + Magnesium [cytosol]. Mg2 plus importing ATPase (EC 3.6.3.2, 7.2.2.m), encoded by unknown gene.

Subsystem: Transport